One subsystem of EMBL GEMs Bacillus oryziterrae ZYK, a genome-scale metabolic model of Bacillus oryziterrae ZYK: 21 reactions and 23 genes.
The model file names no subsystems; reactions are grouped by the subsystem or pathway that their identifiers have in BiGG, VMH, KEGG or MetaCyc, so a group may be only a fragment of its pathway.

1. 3-deoxy-D-arabino-heptulosonate 7-phosphate synthetase, EC 2.5.1.54
   D-Erythrose 4-phosphate + H2O + Phosphoenolpyruvate => 2-Dehydro-3-deoxy-D-arabino-heptonate 7-phosphate + Phosphate  (cytosol)
   Genes: WP_017756147.1

2. 3-dehydroquinate synthase, EC 4.2.3.4
   2-Dehydro-3-deoxy-D-arabino-heptonate 7-phosphate => 3-Dehydroquinate + Phosphate  (cytosol)
   Genes: WP_017755581.1 or WP_017755763.1

3. 3-dehydroquinate dehydratase, irreversible, EC 4.2.1.10
   3-Dehydroquinate => 3-Dehydroshikimate + H2O  (cytosol)
   Genes: WP_017755740.1

4. Shikimate dehydrogenase, EC 1.1.1.282
   3-Dehydroshikimate + H+ + NADPH <=> NADP+ + Shikimate  (cytosol)
   Genes: WP_017755861.1

5. Shikimate kinase, EC 2.7.1.71
   ATP + Shikimate => ADP + H+ + Shikimate 5-phosphate  (cytosol)
   Genes: WP_017755763.1

6. 3-phosphoshikimate 1-carboxyvinyltransferase, EC 2.5.1.19
   Phosphoenolpyruvate + Shikimate 5-phosphate <=> 5-O-(1-Carboxyvinyl)-3-phosphoshikimate + Phosphate  (cytosol)
   Genes: WP_017755571.1

7. Chorismate synthase, EC 4.2.3.5
   5-O-(1-Carboxyvinyl)-3-phosphoshikimate => Chorismate + Phosphate  (cytosol)
   Genes: WP_017755582.1

8. Anthranilate synthase, EC 4.1.3.27
   Chorismate + L-Glutamine => Anthranilate + L-Glutamate + H+ + Pyruvate  (cytosol)
   Genes: WP_017754942.1 and WP_017755579.1

9. Anthranilate phosphoribosyltransferase, EC 2.4.2.18
   Anthranilate + 5-Phospho-alpha-D-ribose 1-diphosphate => Diphosphate + N-(5-Phospho-D-ribosyl)anthranilate  (cytosol)
   Genes: WP_017755578.1

10. Phosphoribosylanthranilate isomerase (irreversible), EC 5.3.1.24
   N-(5-Phospho-D-ribosyl)anthranilate => 1-(2-Carboxyphenylamino)-1-deoxy-D-ribulose 5-phosphate  (cytosol)
   Genes: WP_017755576.1

11. Indole-3-glycerol-phosphate synthase, EC 4.1.1.48
   1-(2-Carboxyphenylamino)-1-deoxy-D-ribulose 5-phosphate + H+ => C'-(3-Indolyl)-glycerol 3-phosphate + CO2 + H2O  (cytosol)
   Genes: WP_017755577.1

12. Tryptophan synthase (indoleglycerol phosphate), EC 4.2.1.20
   C'-(3-Indolyl)-glycerol 3-phosphate + L-Serine => Glyceraldehyde 3-phosphate + H2O + L-Tryptophan  (cytosol)
   Genes: WP_017755574.1 and WP_026092470.1

13. Tryptophanase (L-tryptophan), EC 4.1.99.1
   H2O + L-Tryptophan <=> Indole + Ammonium + Pyruvate  (cytosol)
   Genes: WP_017754447.1

14. Tryptophan synthase (indole), EC 4.2.1.20
   Indole + L-Serine => H2O + L-Tryptophan  (cytosol)
   Genes: WP_017753524.1

15. Phenylalanine transaminase, EC 2.6.1.9
   2-Oxoglutarate + L-Phenylalanine <=> L-Glutamate + Phenylpyruvate  (cytosol)
   Genes: WP_017754002.1 or WP_017755353.1 or WP_017755573.1 or WP_017756385.1

16. Tyrosine transaminase, EC 2.6.1.1, 2.6.1.5, 2.6.1.57
   2-Oxoglutarate + L-Tyrosine <=> 3-(4-Hydroxyphenyl)pyruvate + L-Glutamate  (cytosol)
   Genes: WP_017755353.1 or WP_017755573.1 or WP_017756385.1

17. Indolepyruvate ferredoxin oxidoreductase (hydroxyphenylpyvurate)
   3-(4-Hydroxyphenyl)pyruvate + CoA + Ferredoxin (oxidized form 4:2) <=> CO2 + H+ + 4 Hydroxyphenylacetyl CoA C29H42N7O18P3S + Ferredoxin (reduced form 4:2)  (cytosol)

18. Indolepyruvate ferredoxin oxidoreductase
   CoA + Indolepyruvate + Ferredoxin (oxidized form 4:2) <=> CO2 + H+ + Ferredoxin (reduced form 4:2) + S-2-(indol-3-yl)acetyl-CoA  (cytosol)

19. Chorismate mutase, EC 5.4.99.5
   Chorismate => Prephenate  (cytosol)
   Genes: WP_017755580.1 or WP_017756147.1

20. Prephenate dehydrogenase, EC 1.3.1.12
   NAD+ + Prephenate => 3-(4-Hydroxyphenyl)pyruvate + CO2 + NADH  (cytosol)
   Genes: WP_017755572.1

21. Prephenate dehydratase, EC 4.2.1.91
   H+ + Prephenate => CO2 + H2O + Phenylpyruvate  (cytosol)
   Genes: WP_017755945.1

Genes: WP_017755578.1, WP_017754942.1, WP_017755579.1, WP_017755580.1, WP_017756147.1, WP_017755582.1, WP_017755581.1, WP_017755763.1, WP_017755740.1, WP_017755577.1, WP_017754002.1, WP_017755353.1, WP_017755573.1, WP_017756385.1, WP_017755572.1, WP_017755945.1, WP_017755576.1, WP_017755571.1, WP_017755861.1, WP_017754447.1, WP_017755574.1, WP_026092470.1, WP_017753524.1

Subsystem: Tyrosine, Tryptophan, and Phenylalanine Metabolism